Organism: Streptomyces griseoluteus. Proteins placed by automatic annotation (unreviewed entries).

Member: 2-phospho-L-lactate transferase (EC 2.7.8.28). Genes: fbiA (E5082_14730, A0A4Z1DIC1)
  enolpyruvoyl-2-diphospho-5'-guanosine + 7,8-didemethyl-8-hydroxy-5-deazariboflavin = dehydro coenzyme F420-0 + GMP + H(+) [RHEA:27510]
Member: phosphoenolpyruvate guanylyltransferase (EC 2.7.7.105). Genes: cofC (E5082_04690, A0A4Z1DR44)
  phosphoenolpyruvate + GTP + H(+) = enolpyruvoyl-2-diphospho-5'-guanosine + diphosphate [RHEA:30519]
Member: coenzyme F420-1:gamma-L-glutamate ligase (EC 6.3.2.34); coenzyme F420-0:L-glutamate ligase (EC 6.3.2.31); dehydro coenzyme F420 reductase (EC 1.3.8.17). Genes: fbiB (E5082_14735, A0A4Z1DKV0)
  oxidized coenzyme F420-1 + GTP + L-glutamate = oxidized coenzyme F420-2 + GDP + phosphate + H(+) [RHEA:30523]
  oxidized coenzyme F420-0 + GTP + L-glutamate = oxidized coenzyme F420-1 + GDP + phosphate + H(+) [RHEA:30555]
  oxidized coenzyme F420-0 + FMN + H(+) = dehydro coenzyme F420-0 + FMNH2 [RHEA:60360]

Pathway: coenzyme F420 biosynthesis (cofactor biosynthesis) in Streptomyces griseoluteus.
